Organism: Flavobacterium faecale. Proteins placed by automatic annotation (unreviewed entries).

Sub-pathway: (S)-malate from fumarate
Step 1 of 1: fumarate hydratase (EC 4.2.1.2). Genes: fumC (FFWV33_14310, A0A2S1LGF3)
  (S)-malate = fumarate + H2O [RHEA:12460]

Sub-pathway: oxaloacetate from (S)-malate (quinone route)
Step 1 of 1: malate dehydrogenase (quinone) (EC 1.1.5.4). Genes: mqo (FFWV33_18935, A0A2S1LIA2)
  (S)-malate + a quinone = a quinol + oxaloacetate [RHEA:46012]

Sub-pathway: isocitrate from oxaloacetate
Step 1 of 2: citrate synthase (unknown stereospecificity) (EC 2.3.3.16); citrate (Si)-synthase (EC 2.3.3.1). Genes: FFWV33_07630 (A0A2S1LCI2)
  oxaloacetate + acetyl-CoA + H2O = citrate + CoA + H(+) [RHEA:16845]
Step 2 of 2: aconitate hydratase (EC 4.2.1.3). Genes: FFWV33_00100 (A0A2S1L8K0)
  citrate = D-threo-isocitrate [RHEA:10336]

Sub-pathway: succinate from succinyl-CoA (ligase route)
Step 1 of 1: succinate--CoA ligase (ADP-forming) (EC 6.2.1.5); succinate--CoA ligase (GDP-forming) (EC 6.2.1.4). Genes: sucD (FFWV33_13770, A0A2S1LFK9), sucC (FFWV33_11705, A0A2S1LIR0)
  succinate + ATP + CoA = succinyl-CoA + ADP + phosphate [RHEA:17661]
  GTP + succinate + CoA = succinyl-CoA + GDP + phosphate [RHEA:22120]

Pathway: tricarboxylic acid cycle (carbohydrate metabolism) in Flavobacterium faecale.
